Gpr183
Organism: Mus musculus (translated from human by orthology)
Evidence: text mining, prediction, high-throughput screens or automatic expansion of pathway diagrams; not curated as such by hand
Identifier: Q3U6B2
Protein name: G protein-coupled receptor 183

Text-mined or predicted regulation:
- Transcription factors without a cited paper, each regulates transcription of Gpr183: Batf, Bcl11a, Chd2, Ctbp2, E2f6, Ebf1, Egr1, Ep300, Irf4, Jund, Mef2a, Mef2c, Nanog, Nfkb1, Pax5, Rad21, Rxra, Smc3, Sp1, Spi1, Tbp, Tcf12, Usf1, Usf2, Yy1, Zeb1 [ENCODE-distal]; Nfatc1 [ARACNe-GTEx, ReMap, DoRothEA confidence C]; Stat5a [ReMap, DoRothEA confidence D]